Glycogen biosynthesis in Corallococcus llansteffanensis

Class: Glycan biosynthesis. Proteins placed by automatic annotation (unreviewed entries).

Member: glucose-1-phosphate adenylyltransferase (EC 2.7.7.27). Genes: glgC (D7V93_24670, A0A3A8PHL8)
  alpha-D-glucose 1-phosphate + ATP + H(+) = ADP-alpha-D-glucose + diphosphate [RHEA:12120]
Member: starch synthase (EC 2.4.1.21). Genes: glgA (D7V93_34475, A0A3A8NQZ6)
  [(1->4)-alpha-D-glucosyl](n) + ADP-alpha-D-glucose = [(1->4)-alpha-D-glucosyl](n+1) + ADP + H(+) [RHEA:18189]
Other members. Genes: glgB (D7V93_14730, A0A3A8PX68)
